AGORA2 Pediococcus pentosaceus IE 3: Methionine and cysteine metabolism
Organism: Pediococcus pentosaceus IE 3
8 reactions and 12 genes.
Reactions are grouped by the subsystem they have in other AGORA2 strains.

1. Adenosylhomocysteinase, EC 3.3.1.1
   S-Adenosyl-L-homocysteine + H2O <-> Adenosine + L-homocysteine  (cytoplasm)
   Genes: WP_002834363.1

2. S-adenosylhomocysteine nucleosidase reversible, EC 3.2.2.9
   S-Adenosyl-L-homocysteine + H2O <-> Adenine + S-Ribosyl-L-homocysteine  (cytoplasm)
   Genes: PCPN_RS03765 and PCPN_RS03765

3. S-ribosylhomocysteine cleavage enzyme, EC 4.4.1.21
   S-Ribosyl-L-homocysteine -> 4,5-dihydroxy-2,3-pentanedione + L-homocysteine  (cytoplasm)
   Genes: WP_002832935.1 or PCPN_RS01200

4. Cysteine Desulfhydrase, EC 4.4.1.1
   L-cysteine + H2O -> Hydrogen sulfide + Ammonium + Pyruvate  (cytoplasm)
   Genes: WP_002833529.1

5. 3-Mercaptolactate:NAD+ Oxidoreductase, EC 1.1.1.27
   3-Mercaptolactate + NAD+ <-> H+ + 3-mercaptopyruvate + NADH  (cytoplasm)
   Genes: PCPN_RS08420 or WP_002834522.1 or WP_002833021.1 or PCPN_RS01590

6. L-methionine-S-oxide reductase, reversible, EC 1.8.4.13, 1.8.4.14
   L-Methionine Sulfoxide + Reduced thioredoxin <-> H2O + L-methionine + Oxidized thioredoxin  (cytoplasm)
   Genes: PCPN_RS01835

7. Methionine Adenosyltransferase, EC 2.5.1.6
   ATP + H2O + L-methionine -> S-Adenosyl-L-methionine + phosphate + Diphosphate  (cytoplasm)
   Genes: PCPN_RS05170

8. Serine acetyltransferase (EC 2.3.1.30)
   Acetyl-CoA + L-serine -> O-Acetyl-L-serine + CoA  (cytoplasm)
   Genes: 1133596.3.1486_3.peg

Genes: WP_002834363.1, PCPN_RS03765, WP_002833529.1, PCPN_RS08420, WP_002834522.1, WP_002833021.1, PCPN_RS01590, PCPN_RS05170, PCPN_RS01835, WP_002832935.1, PCPN_RS01200, 1133596.3.1486_3.peg